Organism: Ceratophyllum demersum
Source: MapMan bin assignment (PLAZA 5.0)

Genes assigned to this bin (25):
CDE01G0730, CDE02G0618, CDE02G1086, CDE02G1765, CDE02G2803, CDE02G2970, CDE02G4063, CDE04G3222, CDE05G1900, CDE05G2714, CDE05G2800, CDE05G3491, CDE06G0009, CDE06G0182, CDE06G0199, CDE06G1569, CDE06G2400, CDE07G0163, CDE07G0459, CDE07G1056, CDE07G1978, CDE08G0874, CDE09G0554, CDE09G1118, CDE11G0838

MapMan bin: Protein modification > phosphorylation > AGC protein kinase superfamily > protein kinase (AGC-VIII)
Identifier: 18.4.6.5
Parent bin: Protein modification > phosphorylation > AGC protein kinase superfamily
